Dimethylallyl diphosphate biosynthesis in Cytobacillus dafuensis

Class: Isoprenoid biosynthesis. Proteins placed by automatic annotation (unreviewed entries).

Sub-pathway: dimethylallyl diphosphate from (2E)-4-hydroxy-3-methylbutenyl diphosphate
Step 1 of 1: 4-hydroxy-3-methylbut-2-enyl diphosphate reductase (EC 1.17.7.4). Genes: ispH (FSZ17_16180, A0A5B8Z8Q3)
  dimethylallyl diphosphate + 2 oxidized [2Fe-2S]-[ferredoxin] + H2O = (2E)-4-hydroxy-3-methylbut-2-enyl diphosphate + 2 reduced [2Fe-2S]-[ferredoxin] + 2 H(+) [RHEA:24825]
  isopentenyl diphosphate + 2 oxidized [2Fe-2S]-[ferredoxin] + H2O = (2E)-4-hydroxy-3-methylbut-2-enyl diphosphate + 2 reduced [2Fe-2S]-[ferredoxin] + 2 H(+) [RHEA:24488]
